A KEGG organism pathway
Organism: Cellulosimicrobium sp. TH-20 (Prokaryotes > Bacteria > Actinomycetota > Cellulosimicrobium)
Genes are placed on KEGG's reference pathway by orthology. The organism may not use every step.

## Reaction sequence 1
Step 1: Pyruvate + Thiamin diphosphate => 2-(alpha-Hydroxyethyl)thiamine diphosphate. Pyruvate + Thiamin diphosphate <=> 2-(alpha-Hydroxyethyl)thiamine diphosphate + CO2 (R00014, EC 1.2.4.1). Catalysed by pyruvate dehydrogenase E1 component: B8281_10970.
Step 2: 2-(alpha-Hydroxyethyl)thiamine diphosphate + Enzyme N6-(lipoyl)lysine <=> [Dihydrolipoyllysine-residue acetyltransferase] S-acetyldihydrolipoyllysine + Thiamin diphosphate (R03270, EC 1.2.4.1). Catalysed by pyruvate dehydrogenase E1 component: B8281_10970.
Step 3: [Dihydrolipoyllysine-residue acetyltransferase] S-acetyldihydrolipoyllysine => Acetyl-CoA + Enzyme N6-(dihydrolipoyl)lysine. Acetyl-CoA + Enzyme N6-(dihydrolipoyl)lysine <=> CoA + [Dihydrolipoyllysine-residue acetyltransferase] S-acetyldihydrolipoyllysine (R02569, EC 2.3.1.12). Catalysed by pyruvate dehydrogenase E2 component (dihydrolipoyllysine-residue acetyltransferase): B8281_11235.
- Alternative to steps 1-3: Pyruvate => Acetyl-CoA. Pyruvate + CoA + NAD+ <=> Acetyl-CoA + CO2 + NADH + H+ (R00209, EC 1.2.1.104). Catalysed by pyruvate dehydrogenase E1 component: B8281_10970; dihydrolipoyl dehydrogenase: B8281_10160, B8281_11240; pyruvate dehydrogenase E2 component (dihydrolipoyllysine-residue acetyltransferase): B8281_11235.
Step 4: Enzyme N6-(dihydrolipoyl)lysine <=> Enzyme N6-(lipoyl)lysine. Enzyme N6-(dihydrolipoyl)lysine + NAD+ <=> Enzyme N6-(lipoyl)lysine + NADH + H+ (R07618, EC 1.8.1.4). Catalysed by dihydrolipoyl dehydrogenase: B8281_10160, B8281_11240.

## Reaction sequence 2
Step 1: Octanoyl-[acp] => [Lipoyl-carrier protein E2]-N6-octanoyl-L-lysine. Octanoyl-[acp] + Lipoyl-carrier protein E2 <=> [Lipoyl-carrier protein E2]-N6-octanoyl-L-lysine + Acyl-carrier protein (R12427, EC 2.3.1.181). Catalysed by lipoyl(octanoyl) transferase: B8281_11200.
Step 2: [Lipoyl-carrier protein E2]-N6-octanoyl-L-lysine => Enzyme N6-(dihydrolipoyl)lysine. [Lipoyl-carrier protein E2]-N6-octanoyl-L-lysine + [Fe-S] cluster scaffold protein carrying a [4Fe-4S]2+ cluster + 2 S-Adenosyl-L-methionine + 2 Reduced [2Fe-2S] ferredoxin + 8 H+ <=> Enzyme N6-(dihydrolipoyl)lysine + [Fe-S] cluster scaffold protein + 2 Hydrogen sulfide + 4 Fe2+ + 2 L-Methionine + 2 5'-Deoxyadenosine + 2 Oxidized [2Fe-2S] ferredoxin (R12423, EC 2.8.1.8). Catalysed by lipoyl synthase: B8281_11190.
Step 3: From the substrate of step 1: Octanoyl-[acp] => [Glycine cleavage system H]-N6-octanoyl-L-lysine. Octanoyl-[acp] + Glycine cleavage system H <=> [Glycine cleavage system H]-N6-octanoyl-L-lysine + Acyl-carrier protein (R12428, EC 2.3.1.181). Catalysed by lipoyl(octanoyl) transferase: B8281_11200.
Step 4: [Glycine cleavage system H]-N6-octanoyl-L-lysine => Dihydrolipoylprotein. [Glycine cleavage system H]-N6-octanoyl-L-lysine + [Fe-S] cluster scaffold protein carrying a [4Fe-4S]2+ cluster + 2 S-Adenosyl-L-methionine + 2 Reduced [2Fe-2S] ferredoxin + 8 H+ <=> Dihydrolipoylprotein + [Fe-S] cluster scaffold protein + 2 Hydrogen sulfide + 4 Fe2+ + 2 L-Methionine + 2 5'-Deoxyadenosine + 2 Oxidized [2Fe-2S] ferredoxin (R12424, EC 2.8.1.8). Catalysed by lipoyl synthase: B8281_11190.

## Reaction sequence 3
Step 1: Glycine + Lipoylprotein <=> [Protein]-S8-aminomethyldihydrolipoyllysine + CO2 (R03425, EC 1.4.4.2). Catalysed by glycine cleavage system P protein (glycine dehydrogenase): B8281_03585.
Step 2: [Protein]-S8-aminomethyldihydrolipoyllysine + Tetrahydrofolate <=> Dihydrolipoylprotein + 5,10-Methylenetetrahydrofolate + Ammonia (R04125, EC 2.1.2.10). Catalysed by glycine cleavage system T protein (aminomethyltransferase): B8281_03580.
Step 3: Dihydrolipoylprotein <=> Lipoylprotein. Dihydrolipoylprotein + NAD+ <=> Lipoylprotein + NADH + H+ (R03815, EC 1.8.1.4). Catalysed by dihydrolipoyl dehydrogenase: B8281_10160, B8281_11240.
Step 4: From the substrate of step 2: Glycine + Tetrahydrofolate => Ammonia + 5,10-Methylenetetrahydrofolate. Glycine + Tetrahydrofolate + NAD+ <=> 5,10-Methylenetetrahydrofolate + Ammonia + CO2 + NADH + H+ (R01221, EC 1.4.1.27). Catalysed by glycine cleavage system P protein (glycine dehydrogenase): B8281_03585; dihydrolipoyl dehydrogenase: B8281_10160, B8281_11240; glycine cleavage system T protein (aminomethyltransferase): B8281_03580; glycine cleavage system H protein: B8281_03575.

## Further reactions
- Links Enzyme N6-(dihydrolipoyl)lysine + 2-Methylpropanoyl-CoA and [Dihydrolipoyllysine-residue (2-methylpropanoyl)transferase] S-(2-methylpropanoyl)dihydrolipoyllysine. 2-Methylpropanoyl-CoA + Enzyme N6-(dihydrolipoyl)lysine <=> CoA + [Dihydrolipoyllysine-residue (2-methylpropanoyl)transferase] S-(2-methylpropanoyl)dihydrolipoyllysine (R02662, EC 2.3.1.168). Catalysed by 2-oxoisovalerate dehydrogenase E2 component (dihydrolipoyl transacylase): B8281_02105, B8281_02385.
- Links Enzyme N6-(dihydrolipoyl)lysine + (S)-2-Methylbutanoyl-CoA and [Dihydrolipoyllysine-residue (2-methylpropanoyl)transferase] S-(2-methylbutanoyl)dihydrolipoyllysine. (S)-2-Methylbutanoyl-CoA + Enzyme N6-(dihydrolipoyl)lysine <=> CoA + [Dihydrolipoyllysine-residue (2-methylpropanoyl)transferase] S-(2-methylbutanoyl)dihydrolipoyllysine (R03174, EC 2.3.1.168). Catalysed by 2-oxoisovalerate dehydrogenase E2 component (dihydrolipoyl transacylase): B8281_02105, B8281_02385.
- Links Enzyme N6-(dihydrolipoyl)lysine + 3-Methylbutanoyl-CoA and [Dihydrolipoyllysine-residue (2-methylpropanoyl)transferase] S-(3-methylbutanoyl)dihydrolipoyllysine. 3-Methylbutanoyl-CoA + Enzyme N6-(dihydrolipoyl)lysine <=> CoA + [Dihydrolipoyllysine-residue (2-methylpropanoyl)transferase] S-(3-methylbutanoyl)dihydrolipoyllysine (R04097, EC 2.3.1.168). Catalysed by 2-oxoisovalerate dehydrogenase E2 component (dihydrolipoyl transacylase): B8281_02105, B8281_02385.
- 2-Oxoglutarate + Thiamin diphosphate => 3-Carboxy-1-hydroxypropyl-ThPP. 2-Oxoglutarate + Thiamin diphosphate <=> 3-Carboxy-1-hydroxypropyl-ThPP + CO2 (R00621, EC 1.2.4.2). Catalysed by multifunctional 2-oxoglutarate metabolism enzyme: B8281_09140.
- 3-Carboxy-1-hydroxypropyl-ThPP + Enzyme N6-(lipoyl)lysine <=> [Dihydrolipoyllysine-residue succinyltransferase] S-succinyldihydrolipoyllysine + Thiamin diphosphate (R03316, EC 1.2.4.2). Catalysed by multifunctional 2-oxoglutarate metabolism enzyme: B8281_09140.
- Links Thiamin diphosphate + 3-Methyl-2-oxobutanoic acid and 2-Methyl-1-hydroxypropyl-ThPP. 3-Methyl-2-oxobutanoic acid + Thiamin diphosphate <=> 2-Methyl-1-hydroxypropyl-ThPP + CO2 (R07599, EC 1.2.4.4). Catalysed by 2-oxoisovalerate dehydrogenase E1 component subunit alpha: B8281_02115, B8281_02395; 2-oxoisovalerate dehydrogenase E1 component subunit beta: B8281_02390, B8281_02110.
- Links 2-Methyl-1-hydroxypropyl-ThPP + Enzyme N6-(lipoyl)lysine and Thiamin diphosphate + [Dihydrolipoyllysine-residue (2-methylpropanoyl)transferase] S-(2-methylpropanoyl)dihydrolipoyllysine. 2-Methyl-1-hydroxypropyl-ThPP + Enzyme N6-(lipoyl)lysine <=> [Dihydrolipoyllysine-residue (2-methylpropanoyl)transferase] S-(2-methylpropanoyl)dihydrolipoyllysine + Thiamin diphosphate (R07600, EC 1.2.4.4). Catalysed by 2-oxoisovalerate dehydrogenase E1 component subunit alpha: B8281_02115, B8281_02395; 2-oxoisovalerate dehydrogenase E1 component subunit beta: B8281_02390, B8281_02110.
- Links Thiamin diphosphate + 4-Methyl-2-oxopentanoate and 3-Methyl-1-hydroxybutyl-ThPP. 4-Methyl-2-oxopentanoate + Thiamin diphosphate <=> 3-Methyl-1-hydroxybutyl-ThPP + CO2 (R07601, EC 1.2.4.4). Catalysed by 2-oxoisovalerate dehydrogenase E1 component subunit alpha: B8281_02115, B8281_02395; 2-oxoisovalerate dehydrogenase E1 component subunit beta: B8281_02390, B8281_02110.
- Links 3-Methyl-1-hydroxybutyl-ThPP + Enzyme N6-(lipoyl)lysine and Thiamin diphosphate + [Dihydrolipoyllysine-residue (2-methylpropanoyl)transferase] S-(3-methylbutanoyl)dihydrolipoyllysine. 3-Methyl-1-hydroxybutyl-ThPP + Enzyme N6-(lipoyl)lysine <=> [Dihydrolipoyllysine-residue (2-methylpropanoyl)transferase] S-(3-methylbutanoyl)dihydrolipoyllysine + Thiamin diphosphate (R07602, EC 1.2.4.4). Catalysed by 2-oxoisovalerate dehydrogenase E1 component subunit alpha: B8281_02115, B8281_02395; 2-oxoisovalerate dehydrogenase E1 component subunit beta: B8281_02390, B8281_02110.
- Links Thiamin diphosphate + (S)-3-Methyl-2-oxopentanoic acid and 2-Methyl-1-hydroxybutyl-ThPP. (S)-3-Methyl-2-oxopentanoic acid + Thiamin diphosphate <=> 2-Methyl-1-hydroxybutyl-ThPP + CO2 (R07603, EC 1.2.4.4). Catalysed by 2-oxoisovalerate dehydrogenase E1 component subunit alpha: B8281_02115, B8281_02395; 2-oxoisovalerate dehydrogenase E1 component subunit beta: B8281_02390, B8281_02110.
- Links 2-Methyl-1-hydroxybutyl-ThPP + Enzyme N6-(lipoyl)lysine and Thiamin diphosphate + [Dihydrolipoyllysine-residue (2-methylpropanoyl)transferase] S-(2-methylbutanoyl)dihydrolipoyllysine. 2-Methyl-1-hydroxybutyl-ThPP + Enzyme N6-(lipoyl)lysine <=> [Dihydrolipoyllysine-residue (2-methylpropanoyl)transferase] S-(2-methylbutanoyl)dihydrolipoyllysine + Thiamin diphosphate (R07604, EC 1.2.4.4). Catalysed by 2-oxoisovalerate dehydrogenase E1 component subunit alpha: B8281_02115, B8281_02395; 2-oxoisovalerate dehydrogenase E1 component subunit beta: B8281_02390, B8281_02110.
- [Dihydrolipoyllysine-residue succinyltransferase] S-succinyldihydrolipoyllysine => Succinyl-CoA + Enzyme N6-(dihydrolipoyl)lysine. Succinyl-CoA + Enzyme N6-(dihydrolipoyl)lysine <=> CoA + [Dihydrolipoyllysine-residue succinyltransferase] S-succinyldihydrolipoyllysine (R02570, EC 2.3.1.61). Catalysed by multifunctional 2-oxoglutarate metabolism enzyme: B8281_09140.
- (R)-Lipoate => Lipoyl-AMP. ATP + (R)-Lipoate <=> Diphosphate + Lipoyl-AMP (R07770, EC 6.3.1.20). Catalysed by lipoate---protein ligase: B8281_09905.
- Octanoic acid => [Lipoyl-carrier protein E2]-N6-octanoyl-L-lysine. ATP + Octanoic acid + Lipoyl-carrier protein E2 <=> [Lipoyl-carrier protein E2]-N6-octanoyl-L-lysine + AMP + Diphosphate (R12429, EC 6.3.1.20). Catalysed by lipoate---protein ligase: B8281_09905.
- (R)-Lipoate => Lipoylprotein. ATP + (R)-Lipoate + Glycine cleavage system H <=> Lipoylprotein + AMP + Diphosphate (R12433, EC 6.3.1.20). Catalysed by lipoate---protein ligase: B8281_09905.
- Dihydrolipoate => Dihydrolipoyl-AMP. ATP + Dihydrolipoate <=> Dihydrolipoyl-AMP + Diphosphate (R12434). Catalysed by lipoate---protein ligase: B8281_09905.
- (R)-Lipoate => Enzyme N6-(lipoyl)lysine. ATP + (R)-Lipoate + Lipoyl-carrier protein E2 <=> Enzyme N6-(lipoyl)lysine + AMP + Diphosphate (R12449, EC 6.3.1.20). Catalysed by lipoate---protein ligase: B8281_09905.

The pathway described above: Lipoic acid metabolism - Cellulosimicrobium sp. TH-20
KEGG pathway cet00785
Class: Metabolism > Metabolism of cofactors and vitamins

## Modules complete in this genome
- Glycine cleavage system (M00621)
- Pyruvate oxidation, pyruvate => acetyl-CoA (M00307)
- Lipoic acid biosynthesis, plants and bacteria, octanoyl-ACP => dihydrolipoyl-E2/H (M00881)
